Organism: Neophocaena asiaeorientalis asiaeorientalis. Proteins placed by automatic annotation (unreviewed entries).

Member: alpha-1,3-mannosyl-glycoprotein 2-beta-N-acetylglucosaminyltransferase (EC 2.4.1.101). Genes: MGAT1 (A0A341D8J8)
  N(4)-(alpha-D-Man-(1->3)-[alpha-D-Man-(1->3)-[alpha-D-Man-(1->6)]-alpha-D-Man-(1->6)]-beta-D-Man-(1->4)-beta-D-GlcNAc-(1->4)-beta-D-GlcNAc)-L-asparaginyl-[protein] (N-glucan mannose isomer 5A1,2) + UDP-N-acetyl-alpha-D-glucosamine = N(4)-{beta-D-GlcNAc-(1->2)-alpha-D-Man-(1->3)-[alpha-D-Man-(1->3)-[alpha-D-Man-(1->6)]-alpha-D-Man-(1->6)]-beta-D-Man-(1->4)-beta-D-GlcNAc-(1->4)-beta-D-GlcNAc}-L-asparaginyl-[protein] + UDP + H(+) [RHEA:11456]
Member: alpha-1,3-mannosyl-glycoprotein 2-beta-N-acetylglucosaminyltransferase (EC 2.4.1.101). Genes: POMGNT1 (A0A341BJI2)
  N(4)-(alpha-D-Man-(1->3)-[alpha-D-Man-(1->3)-[alpha-D-Man-(1->6)]-alpha-D-Man-(1->6)]-beta-D-Man-(1->4)-beta-D-GlcNAc-(1->4)-beta-D-GlcNAc)-L-asparaginyl-[protein] (N-glucan mannose isomer 5A1,2) + UDP-N-acetyl-alpha-D-glucosamine = N(4)-{beta-D-GlcNAc-(1->2)-alpha-D-Man-(1->3)-[alpha-D-Man-(1->3)-[alpha-D-Man-(1->6)]-alpha-D-Man-(1->6)]-beta-D-Man-(1->4)-beta-D-GlcNAc-(1->4)-beta-D-GlcNAc}-L-asparaginyl-[protein] + UDP + H(+) [RHEA:11456]
  3-O-(alpha-D-mannosyl)-L-threonyl-[protein] + UDP-N-acetyl-alpha-D-glucosamine = 3-O-(N-acetyl-beta-D-glucosaminyl-(1->2)-alpha-D-mannosyl)-L-threonyl-[protein] + UDP + H(+) [RHEA:54128]
Member: alpha-1,6-mannosyl-glycoprotein 2-beta-N-acetylglucosaminyltransferase (EC 2.4.1.143). Genes: MGAT2 (A0A341AC74)
  an N(4)-{beta-D-GlcNAc-(1->2)-alpha-D-Man-(1->3)-[alpha-D-Man-(1->6)]-beta-D-Man-(1->4)-beta-D-GlcNAc-(1->4)-beta-D-GlcNAc}-L-asparaginyl-[protein] + UDP-N-acetyl-alpha-D-glucosamine = N(4)-{beta-D-GlcNAc-(1->2)-alpha-D-Man-(1->3)-[beta-D-GlcNAc-(1->2)-alpha-D-Man-(1->6)]-beta-D-Man-(1->4)-beta-D-GlcNAc-(1->4)-beta-D-GlcNAc}-L-asparaginyl-[protein] + UDP + H(+) [RHEA:12941]
Member: glycoprotein 6-alpha-L-fucosyltransferase (EC 2.4.1.68). Genes: FUT8 (A0A341BVA4)
  N(4)-{beta-D-GlcNAc-(1->2)-alpha-D-Man-(1->3)-[beta-D-GlcNAc-(1->2)-alpha-D-Man-(1->6)]-beta-D-Man-(1->4)-beta-D-GlcNAc-(1->4)-beta-D-GlcNAc}-L-asparaginyl-[protein] + GDP-beta-L-fucose = an N(4)-{beta-D-GlcNAc-(1->2)-alpha-D-Man-(1->3)-[beta-D-GlcNAc-(1->2)-alpha-D-Man-(1->6)]-beta-D-Man-(1->4)-beta-D-GlcNAc-(1->4)-[alpha-L-Fuc-(1->6)]-beta-D-GlcNAc}-L-asparaginyl-[protein] + GDP + H(+) [RHEA:12985]
Member: UDP-N-acetylglucosamine--dolichyl-phosphate N-acetylglucosaminephosphotransferase (EC 2.7.8.15). Genes: DPAGT1 (A0A341BZX4)
  a di-trans,poly-cis-dolichyl phosphate + UDP-N-acetyl-alpha-D-glucosamine = an N-acetyl-alpha-D-glucosaminyl-diphospho-di-trans,poly-cis-dolichol + UMP [RHEA:13289]
Member: dolichyldiphosphatase (EC 3.6.1.43). Genes: DOLPP1 (A0A341CXE2)
  a di-trans,poly-cis-dolichyl diphosphate + H2O = a di-trans,poly-cis-dolichyl phosphate + phosphate + H(+) [RHEA:14385]
Member: xylosylprotein 4-beta-galactosyltransferase (EC 2.4.1.133). Genes: B4GALT7 (A0A341BEX5)
  3-O-(beta-D-xylosyl)-L-seryl-[protein] + UDP-alpha-D-galactose = 3-O-(beta-D-galactosyl-(1->4)-beta-D-xylosyl)-L-seryl-[protein] + UDP + H(+) [RHEA:15297]
Member: N-acetylgalactosaminide beta-1,3-galactosyltransferase (EC 2.4.1.122). Genes: C1GALT1 (A0A341D730)
  an N-acetyl-alpha-D-galactosaminyl derivative + UDP-alpha-D-galactose = a beta-D-galactosyl-(1->3)-N-acetyl-alpha-D-galactosaminyl derivative + UDP + H(+) [RHEA:15621]
  a 3-O-[N-acetyl-alpha-D-galactosaminyl]-L-seryl-[protein] + UDP-alpha-D-galactose = a 3-O-[beta-D-galactosyl-(1->3)-N-acetyl-alpha-D-galactosaminyl]-L-seryl-[protein] + UDP + H(+) [RHEA:56200]
  a 3-O-[N-acetyl-alpha-D-galactosaminyl]-L-threonyl-[protein] + UDP-alpha-D-galactose = a 3-O-[beta-D-galactosyl-(1->3)-N-acetyl-alpha-D-galactosaminyl]-L-threonyl-[protein] + UDP + H(+) [RHEA:56196]
Member: alpha-1,6-mannosyl-glycoprotein 6-beta-N-acetylglucosaminyltransferase (EC 2.4.1.155). Genes: MGAT5B (A0A341CPU2), MGAT5 (A0A341CYQ0)
  N(4)-{beta-D-GlcNAc-(1->2)-[beta-D-GlcNAc-(1->4)]-alpha-D-Man-(1->3)-[beta-D-GlcNAc-(1->2)-alpha-D-Man-(1->6)]-beta-D-Man-(1->4)-beta-D-GlcNAc-(1->4)-beta-D-GlcNAc}-L-asparaginyl-[protein] + UDP-N-acetyl-alpha-D-glucosamine = N(4)-{beta-D-GlcNAc-(1->2)-[beta-D-GlcNAc-(1->4)]-alpha-D-Man-(1->3)-[beta-D-GlcNAc-(1->2)-[beta-D-GlcNAc-(1->6)]-alpha-D-Man-(1->6)]-beta-D-Man-(1->4)-beta-D-GlcNAc-(1->4)-beta-D-GlcNAc}-L-asparaginyl-[protein] + UDP + H(+) [RHEA:16921]
Member: dolichyl-phosphate-mannose--protein mannosyltransferase (EC 2.4.1.109). Genes: POMT2 (A0A341AST1), POMT1 (A0A341CTA6)
  a di-trans,poly-cis-dolichyl beta-D-mannosyl phosphate + L-seryl-[protein] = 3-O-(alpha-D-mannosyl)-L-seryl-[protein] + a di-trans,poly-cis-dolichyl phosphate + H(+) [RHEA:17377]
  a di-trans,poly-cis-dolichyl beta-D-mannosyl phosphate + L-threonyl-[protein] = 3-O-(alpha-D-mannosyl)-L-threonyl-[protein] + a di-trans,poly-cis-dolichyl phosphate + H(+) [RHEA:53396]
Member: N-acetyllactosamine synthase (EC 2.4.1.90); beta-N-acetylglucosaminylglycopeptide beta-1,4-galactosyltransferase (EC 2.4.1.38). Genes: B4GALT1 (A0A341C3Y7), B4GALT2 (A0A341CNB5)
  N-acetyl-D-glucosamine + UDP-alpha-D-galactose = beta-D-galactosyl-(1->4)-N-acetyl-D-glucosamine + UDP + H(+) [RHEA:17745]
  an N-acetyl-beta-D-glucosaminyl derivative + UDP-alpha-D-galactose = a beta-D-galactosyl-(1->4)-N-acetyl-beta-D-glucosaminyl derivative + UDP + H(+) [RHEA:22932]
  a neolactoside IV(3)-beta-GlcNAc-nLc4Cer + UDP-alpha-D-galactose = a neolactoside nLc6Cer + UDP + H(+) [RHEA:62548]
  a beta-D-glucosylceramide + UDP-alpha-D-galactose = a beta-D-galactosyl-(1->4)-beta-D-glucosyl-(1<->1)-ceramide + UDP + H(+) [RHEA:62552]
Member: N-acetyllactosamine synthase (EC 2.4.1.90); beta-N-acetylglucosaminylglycopeptide beta-1,4-galactosyltransferase (EC 2.4.1.38). Genes: B4GALT4 (A0A341D6K6)
  N-acetyl-D-glucosamine + UDP-alpha-D-galactose = beta-D-galactosyl-(1->4)-N-acetyl-D-glucosamine + UDP + H(+) [RHEA:17745]
  an N-acetyl-beta-D-glucosaminyl derivative + UDP-alpha-D-galactose = a beta-D-galactosyl-(1->4)-N-acetyl-beta-D-glucosaminyl derivative + UDP + H(+) [RHEA:22932]
  a beta-D-glucosylceramide + UDP-alpha-D-galactose = a beta-D-galactosyl-(1->4)-beta-D-glucosyl-(1<->1)-ceramide + UDP + H(+) [RHEA:62552]
  a neolactoside IV(3)-beta-GlcNAc-nLc4Cer + UDP-alpha-D-galactose = a neolactoside nLc6Cer + UDP + H(+) [RHEA:62548]
Member: N-acetyllactosamine synthase (EC 2.4.1.90); neolactotriaosylceramide beta-1,4-galactosyltransferase (EC 2.4.1.275); beta-N-acetylglucosaminylglycopeptide beta-1,4-galactosyltransferase (EC 2.4.1.38). Genes: B4GALT3 (A0A341CH81)
  N-acetyl-D-glucosamine + UDP-alpha-D-galactose = beta-D-galactosyl-(1->4)-N-acetyl-D-glucosamine + UDP + H(+) [RHEA:17745]
  a beta-D-GlcNAc-(1->3)-beta-D-Gal-(1->4)-beta-D-Glc-(1<->1)-Cer(d18:1(4E)) + UDP-alpha-D-galactose = a neolactoside nLc4Cer(d18:1(4E)) + UDP + H(+) [RHEA:31499]
  an N-acetyl-beta-D-glucosaminyl derivative + UDP-alpha-D-galactose = a beta-D-galactosyl-(1->4)-N-acetyl-beta-D-glucosaminyl derivative + UDP + H(+) [RHEA:22932]
  a neolactoside IV(3)-beta-GlcNAc-nLc4Cer + UDP-alpha-D-galactose = a neolactoside nLc6Cer + UDP + H(+) [RHEA:62548]
  a beta-D-glucosylceramide + UDP-alpha-D-galactose = a beta-D-galactosyl-(1->4)-beta-D-glucosyl-(1<->1)-ceramide + UDP + H(+) [RHEA:62552]
Member: N-acetylglucosaminyl-proteoglycan 4-beta-glucuronosyltransferase (EC 2.4.1.225). Genes: EXT1 (A0A341B2N7)
  3-O-{alpha-D-GlcNAc-[(1->4)-beta-D-GlcA-(1->4)-alpha-D-GlcNAc](n)-(1->4)-beta-D-GlcA-(1->3)-beta-D-Gal-(1->3)-beta-D-Gal-(1->4)-beta-D-Xyl}-L-seryl-[protein] + UDP-alpha-D-glucuronate = 3-O-{[(1->4)-beta-D-GlcA-(1->4)-alpha-D-GlcNAc](n+1)-(1->4)-beta-D-GlcA-(1->3)-beta-D-Gal-(1->3)-beta-D-Gal-(1->4)-beta-D-Xyl}-L-seryl-[protein] + UDP + H(+) [RHEA:20908]
Member: dolichyl-phosphate beta-D-mannosyltransferase (EC 2.4.1.83). Genes: DPM1 (A0A341BV18)
  a di-trans,poly-cis-dolichyl phosphate + GDP-alpha-D-mannose = a di-trans,poly-cis-dolichyl beta-D-mannosyl phosphate + GDP [RHEA:21184]
Member: dolichyl-diphosphooligosaccharide--protein glycotransferase (EC 2.4.99.18). Genes: STT3A (A0A341B4K5), STT3B (A0A341B8K6)
  a di-trans,poly-cis-dolichyl diphosphooligosaccharide + L-asparaginyl-[protein] = N(4)-(oligosaccharide-(1->4)-N-acetyl-beta-D-glucosaminyl-(1->4)-N-acetyl-beta-D-glucosaminyl)-L-asparaginyl-[protein] + a di-trans,poly-cis-dolichyl diphosphate + H(+) [RHEA:22980]
Member: galactosylgalactosylxylosylprotein 3-beta-glucuronosyltransferase (EC 2.4.1.135). Genes: B3GAT3 (A0A341BNL2), B3GAT1 (A0A341CCW6)
  3-O-(beta-D-galactosyl-(1->3)-beta-D-galactosyl-(1->4)-beta-D-xylosyl)-L-seryl-[protein] + UDP-alpha-D-glucuronate = 3-O-(beta-D-GlcA-(1->3)-beta-D-Gal-(1->3)-beta-D-Gal-(1->4)-beta-D-Xyl)-L-seryl-[protein] + UDP + H(+) [RHEA:24168]
Member: GDP-Man:Man1GlcNAc2-PP-dolichol alpha-1,3-mannosyltransferase (EC 2.4.1.132); GDP-Man:Man2GlcNAc2-PP-dolichol alpha-1,6-mannosyltransferase (EC 2.4.1.257). Genes: ALG2 (A0A341AHV7)
  a beta-D-Man-(1->4)-beta-D-GlcNAc-(1->4)-alpha-D-GlcNAc-diphospho-di-trans,poly-cis-dolichol + GDP-alpha-D-mannose = an alpha-D-Man-(1->3)-beta-D-Man-(1->4)-beta-D-GlcNAc-(1->4)-alpha-D-GlcNAc-diphospho-di-trans,poly-cis-dolichol + GDP + H(+) [RHEA:29515]
  an alpha-D-Man-(1->3)-beta-D-Man-(1->4)-beta-D-GlcNAc-(1->4)-alpha-D-GlcNAc-diphospho-di-trans,poly-cis-dolichol + GDP-alpha-D-mannose = an alpha-D-Man-(1->3)-[alpha-D-Man-(1->6)]-beta-D-Man-(1->4)-beta-D-GlcNAc-(1->4)-alpha-D-GlcNAc-diphospho-di-trans,poly-cis-dolichol + GDP + H(+) [RHEA:29519]
  an alpha-D-Man-(1->6)-beta-D-Man-(1->4)-beta-D-GlcNAc-(1->4)-alpha-D-GlcNAc-diphospho-di-trans,poly-cis-dolichol + GDP-alpha-D-mannose = an alpha-D-Man-(1->3)-[alpha-D-Man-(1->6)]-beta-D-Man-(1->4)-beta-D-GlcNAc-(1->4)-alpha-D-GlcNAc-diphospho-di-trans,poly-cis-dolichol + GDP + H(+) [RHEA:79027]
  a beta-D-Man-(1->4)-beta-D-GlcNAc-(1->4)-alpha-D-GlcNAc-diphospho-di-trans,poly-cis-dolichol + GDP-alpha-D-mannose = an alpha-D-Man-(1->6)-beta-D-Man-(1->4)-beta-D-GlcNAc-(1->4)-alpha-D-GlcNAc-diphospho-di-trans,poly-cis-dolichol + GDP + H(+) [RHEA:79023]
Member: GDP-Man:Man3GlcNAc2-PP-dolichol alpha-1,2-mannosyltransferase (EC 2.4.1.131). Genes: ALG11 (A0A341C9B3)
  an alpha-D-Man-(1->3)-[alpha-D-Man-(1->6)]-beta-D-Man-(1->4)-beta-D-GlcNAc-(1->4)-alpha-D-GlcNAc-diphospho-di-trans,poly-cis-dolichol + 2 GDP-alpha-D-mannose = an alpha-D-Man-(1->2)-alpha-D-Man-(1->2)-alpha-D-Man-(1->3)-[alpha-D-Man-(1->6)]-beta-D-Man-(1->4)-beta-D-GlcNAc-(1->4)-alpha-D-GlcNAc-diphospho-di-trans,poly-cis-dolichol + 2 GDP + 2 H(+) [RHEA:29523]
Member: dolichyl-P-Man:Man5GlcNAc2-PP-dolichol alpha-1,3-mannosyltransferase (EC 2.4.1.258). Genes: ALG3 (A0A341DBH2)
  an alpha-D-Man-(1->2)-alpha-D-Man-(1->2)-alpha-D-Man-(1->3)-[alpha-D-Man-(1->6)]-beta-D-Man-(1->4)-beta-D-GlcNAc-(1->4)-alpha-D-GlcNAc-diphospho-di-trans,poly-cis-dolichol + a di-trans,poly-cis-dolichyl beta-D-mannosyl phosphate = an alpha-D-Man-(1->2)-alpha-D-Man-(1->2)-alpha-D-Man-(1->3)-[alpha-D-Man-(1->3)-alpha-D-Man-(1->6)]-beta-D-Man-(1->4)-beta-D-GlcNAc-(1->4)-alpha-D-GlcNAc-diphospho-di-trans,poly-cis-dolichol + a di-trans,poly-cis-dolichyl phosphate + H(+) [RHEA:29527]
Member: dolichyl-P-Man:Man7GlcNAc2-PP-dolichol alpha-1,6-mannosyltransferase (EC 2.4.1.260). Genes: ALG12 (A0A341ATL5)
  an alpha-D-Man-(1->2)-alpha-D-Man-(1->2)-alpha-D-Man-(1->3)-[alpha-D-Man-(1->2)-alpha-D-Man-(1->3)-alpha-D-Man-(1->6)]-beta-D-Man-(1->4)-beta-D-GlcNAc-(1->4)-alpha-D-GlcNAc-diphospho-di-trans,poly-cis-dolichol + a di-trans,poly-cis-dolichyl beta-D-mannosyl phosphate = an alpha-D-Man-(1->2)-alpha-D-Man-(1->2)-alpha-D-Man-(1->3)-[alpha-D-Man-(1->2)-alpha-D-Man-(1->3)-[alpha-D-Man-(1->6)]-alpha-D-Man-(1->6)]-beta-D-Man-(1->4)-beta-D-GlcNAc-(1->4)-alpha-D-GlcNAc-diphospho-di-trans,poly-cis-dolichol + a di-trans,poly-cis-dolichyl phosphate + H(+) [RHEA:29535]
Member: dolichyl-P-Glc:Man9GlcNAc2-PP-dolichol alpha-1,3-glucosyltransferase (EC 2.4.1.267). Genes: ALG6 (A0A341B0A2)
  an alpha-D-Man-(1->2)-alpha-D-Man-(1->2)-alpha-D-Man-(1->3)-[alpha-D-Man-(1->2)-alpha-D-Man-(1->3)-[alpha-D-Man-(1->2)-alpha-D-Man-(1->6)]-alpha-D-Man-(1->6)]-beta-D-Man-(1->4)-beta-D-GlcNAc-(1->4)-alpha-D-GlcNAc-diphospho-di-trans,poly-cis-dolichol + a di-trans,poly-cis-dolichyl beta-D-glucosyl phosphate = an alpha-D-Glc-(1->3)-alpha-D-Man-(1->2)-alpha-D-Man-(1->2)-alpha-D-Man-(1->3)-[alpha-D-Man-(1->2)-alpha-D-Man-(1->3)-[alpha-D-Man-(1->2)-alpha-D-Man-(1->6)]-alpha-D-Man-(1->6)]-beta-D-Man-(1->4)-beta-D-GlcNAc-(1->4)-alpha-D-GlcNAc-diphospho-di-trans,poly-cis-dolichol + a di-trans,poly-cis-dolichyl phosphate + H(+) [RHEA:30635]
Member: glucosylceramide beta-1,4-galactosyltransferase (EC 2.4.1.274). Genes: B4GALT5 (A0A341BW93), LOC112407878 (A0A341CEZ3), B4GALT6 (A0A341CIH6)
  a beta-D-glucosyl-(1<->1')-N-acylsphing-4-enine + UDP-alpha-D-galactose = a beta-D-Gal-(1->4)-beta-D-Glc-(1<->1)-Cer(d18:1(4E)) + UDP + H(+) [RHEA:31495]
Member: protein O-mannose beta-1,4-N-acetylglucosaminyltransferase (EC 2.4.1.312). Genes: POMGNT2 (A0A341CBF7)
  3-O-(alpha-D-mannosyl)-L-threonyl-[protein] + UDP-N-acetyl-alpha-D-glucosamine = 3-O-(N-acetyl-beta-D-glucosaminyl-(1->4)-alpha-D-mannosyl)-L-threonyl-[protein] + UDP + H(+) [RHEA:37663]
Member. Genes: B4GAT1 (A0A341BU02)
  3-O-[beta-D-Xyl-(1->4)-Rib-ol-P-Rib-ol-P-3-beta-D-GalNAc-(1->3)-beta-D-GlcNAc-(1->4)-(O-6-P-alpha-D-Man)]-Thr-[protein] + UDP-alpha-D-glucuronate = 3-O-[beta-D-GlcA-(1->3)-beta-D-Xyl-(1->4)-Rib-ol-P-Rib-ol-P-3-beta-D-GalNAc-(1->3)-beta-D-GlcNAc-(1->4)-(O-6-P-alpha-D-Man)]-Thr-[protein] + UDP + H(+) [RHEA:46860]
Member: type 1 galactoside alpha-(1,2)-fucosyltransferase (EC 2.4.1.69); type 2 galactoside alpha-(1,2)-fucosyltransferase (EC 2.4.1.344). Genes: LOC112415664 (A0A341DCT7)
  a ganglioside GM1 + GDP-beta-L-fucose = a ganglioside Fuc-GM1 + GDP + H(+) [RHEA:48292]
  a beta-D-Gal-(1->3)-beta-D-GlcNAc-(1->3)-beta-D-Gal-(1->4)-beta-D-Glc-(1<->1')-Cer(d18:1(4E)) + GDP-beta-L-fucose = alpha-L-fucosyl-(1->2)- beta-D-galactosyl-(1->3)-N-acetyl-beta-D-glucosaminyl-(1->3)-beta-D-galactosyl-(1->4)-beta-D-glucosyl-(1<->1')-N-acylsphing-4-enine + GDP + H(+) [RHEA:32175]
  a neolactoside nLc4Cer(d18:1(4E)) + GDP-beta-L-fucose = a neolactoside IV(2)-alpha-Fuc-nLc4Cer(d18:1(4E)) + GDP + H(+) [RHEA:48304]
  a beta-D-galactosyl-(1->4)-N-acetyl-beta-D-glucosaminyl derivative + GDP-beta-L-fucose = an alpha-L-Fuc-(1->2)-beta-D-Gal-(1->4)-beta-D-GlcNAc derivative + GDP + H(+) [RHEA:50668]
  a ganglioside GA1 + GDP-beta-L-fucose = a ganglioside Fuc-GA1 + GDP + H(+) [RHEA:48320]
  beta-D-galactosyl-(1->3)-N-acetyl-D-galactosamine + GDP-beta-L-fucose = alpha-L-fucosyl-(1->2)-beta-D-galactosyl-(1->3)-N-acetyl-D-galactosamine + GDP + H(+) [RHEA:62964]
  a neolactoside nLc4Cer + GDP-beta-L-fucose = a neolactoside IV(2)-alpha-Fuc-nLc4Cer + GDP + H(+) [RHEA:48800]
  a beta-D-galactosyl-(1->3)-N-acetyl-beta-D-glucosaminyl derivative + GDP-beta-L-fucose = an alpha-L-Fuc-(1->2)-beta-D-Gal-(1->3)-beta-D-GlcNAc derivative + GDP + H(+) [RHEA:50664]
  a lactoside III(4)-a-Fuc-Lc4Cer + GDP-beta-L-fucose = a lactoside IV(2),III(4)-a-[Fuc]2-Lc4Cer + GDP + H(+) [RHEA:62616]
  a ganglioside GD1b + GDP-beta-L-fucose = a ganglioside Fuc-GD1b + GDP + H(+) [RHEA:48324]
  a globoside GalGb4Cer (d18:1(4E)) + GDP-beta-L-fucose = a globoside Globo-H (d18:1(4E)) + GDP + H(+) [RHEA:42044]
  a ganglioside GM1 (d18:1(4E)) + GDP-beta-L-fucose = a ganglioside Fuc-GM1 (d18:1(4E)) + GDP + H(+) [RHEA:42040]
  Lc4Cer + GDP-beta-L-fucose = alpha-L-fucosyl-(1->2)-beta-D-galactosyl-(1->3)-N-acetyl-beta-D-glucosaminyl-(1->3)-beta-D-galactosyl-(1->4)-beta-D-glucosyl-(1<->1')-ceramide + GDP + H(+) [RHEA:48792]
Member: type 1 galactoside alpha-(1,2)-fucosyltransferase (EC 2.4.1.69); type 2 galactoside alpha-(1,2)-fucosyltransferase (EC 2.4.1.344). Genes: LOC112415665 (A0A341DE79)
  a ganglioside GM1 + GDP-beta-L-fucose = a ganglioside Fuc-GM1 + GDP + H(+) [RHEA:48292]
  a neolactoside nLc4Cer(d18:1(4E)) + GDP-beta-L-fucose = a neolactoside IV(2)-alpha-Fuc-nLc4Cer(d18:1(4E)) + GDP + H(+) [RHEA:48304]
  a beta-D-Gal-(1->3)-beta-D-GlcNAc-(1->3)-beta-D-Gal-(1->4)-beta-D-Glc-(1<->1')-Cer(d18:1(4E)) + GDP-beta-L-fucose = alpha-L-fucosyl-(1->2)- beta-D-galactosyl-(1->3)-N-acetyl-beta-D-glucosaminyl-(1->3)-beta-D-galactosyl-(1->4)-beta-D-glucosyl-(1<->1')-N-acylsphing-4-enine + GDP + H(+) [RHEA:32175]
  beta-D-galactosyl-(1->3)-N-acetyl-D-galactosamine + GDP-beta-L-fucose = alpha-L-fucosyl-(1->2)-beta-D-galactosyl-(1->3)-N-acetyl-D-galactosamine + GDP + H(+) [RHEA:62964]
  a ganglioside GA1 + GDP-beta-L-fucose = a ganglioside Fuc-GA1 + GDP + H(+) [RHEA:48320]
  a beta-D-galactosyl-(1->4)-N-acetyl-beta-D-glucosaminyl derivative + GDP-beta-L-fucose = an alpha-L-Fuc-(1->2)-beta-D-Gal-(1->4)-beta-D-GlcNAc derivative + GDP + H(+) [RHEA:50668]
  a lactoside III(4)-a-Fuc-Lc4Cer + GDP-beta-L-fucose = a lactoside IV(2),III(4)-a-[Fuc]2-Lc4Cer + GDP + H(+) [RHEA:62616]
  a neolactoside nLc4Cer + GDP-beta-L-fucose = a neolactoside IV(2)-alpha-Fuc-nLc4Cer + GDP + H(+) [RHEA:48800]
  a ganglioside GD1b + GDP-beta-L-fucose = a ganglioside Fuc-GD1b + GDP + H(+) [RHEA:48324]
  a beta-D-galactosyl-(1->3)-N-acetyl-beta-D-glucosaminyl derivative + GDP-beta-L-fucose = an alpha-L-Fuc-(1->2)-beta-D-Gal-(1->3)-beta-D-GlcNAc derivative + GDP + H(+) [RHEA:50664]
  Lc4Cer + GDP-beta-L-fucose = alpha-L-fucosyl-(1->2)-beta-D-galactosyl-(1->3)-N-acetyl-beta-D-glucosaminyl-(1->3)-beta-D-galactosyl-(1->4)-beta-D-glucosyl-(1<->1')-ceramide + GDP + H(+) [RHEA:48792]
  a ganglioside GM1 (d18:1(4E)) + GDP-beta-L-fucose = a ganglioside Fuc-GM1 (d18:1(4E)) + GDP + H(+) [RHEA:42040]
  a globoside GalGb4Cer (d18:1(4E)) + GDP-beta-L-fucose = a globoside Globo-H (d18:1(4E)) + GDP + H(+) [RHEA:42044]
Member: type 2 galactoside alpha-(1,2)-fucosyltransferase (EC 2.4.1.344); type 1 galactoside alpha-(1,2)-fucosyltransferase (EC 2.4.1.69). Genes: FUT1 (A0A341DB96)
  a ganglioside GM1 + GDP-beta-L-fucose = a ganglioside Fuc-GM1 + GDP + H(+) [RHEA:48292]
  a ganglioside GA1 + GDP-beta-L-fucose = a ganglioside Fuc-GA1 + GDP + H(+) [RHEA:48320]
  beta-D-galactosyl-(1->3)-N-acetyl-D-galactosamine + GDP-beta-L-fucose = alpha-L-fucosyl-(1->2)-beta-D-galactosyl-(1->3)-N-acetyl-D-galactosamine + GDP + H(+) [RHEA:62964]
  a neolactoside nLc4Cer(d18:1(4E)) + GDP-beta-L-fucose = a neolactoside IV(2)-alpha-Fuc-nLc4Cer(d18:1(4E)) + GDP + H(+) [RHEA:48304]
  a beta-D-galactosyl-(1->4)-N-acetyl-beta-D-glucosaminyl derivative + GDP-beta-L-fucose = an alpha-L-Fuc-(1->2)-beta-D-Gal-(1->4)-beta-D-GlcNAc derivative + GDP + H(+) [RHEA:50668]
  a beta-D-Gal-(1->3)-beta-D-GlcNAc-(1->3)-beta-D-Gal-(1->4)-beta-D-Glc-(1<->1')-Cer(d18:1(4E)) + GDP-beta-L-fucose = alpha-L-fucosyl-(1->2)- beta-D-galactosyl-(1->3)-N-acetyl-beta-D-glucosaminyl-(1->3)-beta-D-galactosyl-(1->4)-beta-D-glucosyl-(1<->1')-N-acylsphing-4-enine + GDP + H(+) [RHEA:32175]
Member: type 2 galactoside alpha-(1,2)-fucosyltransferase (EC 2.4.1.344); type 1 galactoside alpha-(1,2)-fucosyltransferase (EC 2.4.1.69). Genes: LOC112415664 (A0A341DCG0)
  a ganglioside GM1 + GDP-beta-L-fucose = a ganglioside Fuc-GM1 + GDP + H(+) [RHEA:48292]
  a beta-D-galactosyl-(1->4)-N-acetyl-beta-D-glucosaminyl derivative + GDP-beta-L-fucose = an alpha-L-Fuc-(1->2)-beta-D-Gal-(1->4)-beta-D-GlcNAc derivative + GDP + H(+) [RHEA:50668]
  a ganglioside GA1 + GDP-beta-L-fucose = a ganglioside Fuc-GA1 + GDP + H(+) [RHEA:48320]
  a neolactoside nLc4Cer(d18:1(4E)) + GDP-beta-L-fucose = a neolactoside IV(2)-alpha-Fuc-nLc4Cer(d18:1(4E)) + GDP + H(+) [RHEA:48304]
  a beta-D-Gal-(1->3)-beta-D-GlcNAc-(1->3)-beta-D-Gal-(1->4)-beta-D-Glc-(1<->1')-Cer(d18:1(4E)) + GDP-beta-L-fucose = alpha-L-fucosyl-(1->2)- beta-D-galactosyl-(1->3)-N-acetyl-beta-D-glucosaminyl-(1->3)-beta-D-galactosyl-(1->4)-beta-D-glucosyl-(1<->1')-N-acylsphing-4-enine + GDP + H(+) [RHEA:32175]
  beta-D-galactosyl-(1->3)-N-acetyl-D-galactosamine + GDP-beta-L-fucose = alpha-L-fucosyl-(1->2)-beta-D-galactosyl-(1->3)-N-acetyl-D-galactosamine + GDP + H(+) [RHEA:62964]
  Lc4Cer + GDP-beta-L-fucose = alpha-L-fucosyl-(1->2)-beta-D-galactosyl-(1->3)-N-acetyl-beta-D-glucosaminyl-(1->3)-beta-D-galactosyl-(1->4)-beta-D-glucosyl-(1<->1')-ceramide + GDP + H(+) [RHEA:48792]
  a ganglioside GM1 (d18:1(4E)) + GDP-beta-L-fucose = a ganglioside Fuc-GM1 (d18:1(4E)) + GDP + H(+) [RHEA:42040]
  a ganglioside GD1b + GDP-beta-L-fucose = a ganglioside Fuc-GD1b + GDP + H(+) [RHEA:48324]
  a globoside GalGb4Cer (d18:1(4E)) + GDP-beta-L-fucose = a globoside Globo-H (d18:1(4E)) + GDP + H(+) [RHEA:42044]
  a lactoside III(4)-a-Fuc-Lc4Cer + GDP-beta-L-fucose = a lactoside IV(2),III(4)-a-[Fuc]2-Lc4Cer + GDP + H(+) [RHEA:62616]
  a neolactoside nLc4Cer + GDP-beta-L-fucose = a neolactoside IV(2)-alpha-Fuc-nLc4Cer + GDP + H(+) [RHEA:48800]
  a beta-D-galactosyl-(1->3)-N-acetyl-beta-D-glucosaminyl derivative + GDP-beta-L-fucose = an alpha-L-Fuc-(1->2)-beta-D-Gal-(1->3)-beta-D-GlcNAc derivative + GDP + H(+) [RHEA:50664]
Member: polypeptide N-acetylgalactosaminyltransferase (EC 2.4.1.41). Genes: GALNT14 (A0A341A9F5), GALNT12 (A0A341AHW7), GALNT3 (A0A341AM51), GALNT6 (A0A341ASU8), GALNT11 (A0A341AWQ9), GALNT16 (A0A341B1G5), GALNT9 (A0A341B249), GALNT15 (A0A341BPX5), GALNT7 (A0A341BU84), GALNTL6 (A0A341BVT4), GALNT4 (A0A341C6H7), GALNT10 (A0A341CMA5), GALNT17 (A0A341CZS2), GALNT2 (A0A341D2Z9)
  L-threonyl-[protein] + UDP-N-acetyl-alpha-D-galactosamine = a 3-O-[N-acetyl-alpha-D-galactosaminyl]-L-threonyl-[protein] + UDP + H(+) [RHEA:52424]
  L-seryl-[protein] + UDP-N-acetyl-alpha-D-galactosamine = a 3-O-[N-acetyl-alpha-D-galactosaminyl]-L-seryl-[protein] + UDP + H(+) [RHEA:23956]
Member: ditrans,polycis-polyprenyl diphosphate synthase [(2E,6E)-farnesyl diphosphate specific] (EC 2.5.1.87). Genes: NUS1 (A0A341CDA9)
  n isopentenyl diphosphate + (2E,6E)-farnesyl diphosphate = a di-trans,poly-cis-polyprenyl diphosphate + n diphosphate [RHEA:53008]
Member: dolichyl-phosphate-mannose--protein mannosyltransferase (EC 2.4.1.109). Genes: POMT1 (A0A341CT68)
  a di-trans,poly-cis-dolichyl beta-D-mannosyl phosphate + L-threonyl-[protein] = 3-O-(alpha-D-mannosyl)-L-threonyl-[protein] + a di-trans,poly-cis-dolichyl phosphate + H(+) [RHEA:53396]
  a di-trans,poly-cis-dolichyl beta-D-mannosyl phosphate + L-seryl-[protein] = 3-O-(alpha-D-mannosyl)-L-seryl-[protein] + a di-trans,poly-cis-dolichyl phosphate + H(+) [RHEA:17377]
Member: D-ribitol-5-phosphate cytidylyltransferase (EC 2.7.7.40). Genes: CRPPA (A0A341D814)
  D-ribose 5-phosphate + CTP + H(+) = CDP-D-ribose + diphosphate [RHEA:53872]
  D-ribitol 5-phosphate + CTP + H(+) = CDP-L-ribitol + diphosphate [RHEA:12456]
  D-ribulose 5-phosphate + CTP + H(+) = CDP-D-ribulose + diphosphate [RHEA:53612]
Member. Genes: POMGNT1 (A0A341BGM7)
  3-O-(alpha-D-mannosyl)-L-threonyl-[protein] + UDP-N-acetyl-alpha-D-glucosamine = 3-O-(N-acetyl-beta-D-glucosaminyl-(1->2)-alpha-D-mannosyl)-L-threonyl-[protein] + UDP + H(+) [RHEA:54128]
Member. Genes: FUT7 (A0A341CU57)
  an N-acetyl-alpha-neuraminyl-(2->3)-beta-D-galactosyl-(1->4)-N-acetyl-beta-D-glucosaminyl derivative + GDP-beta-L-fucose = an alpha-Neu5Ac-(2->3)-beta-D-Gal-(1->4)-[alpha-L-Fuc-(1->3)]-beta-D-GlcNAc derivative + GDP + H(+) [RHEA:56076]
Member: 4-galactosyl-N-acetylglucosaminide 3-alpha-L-fucosyltransferase (EC 2.4.1.152). Genes: FUT9 (A0A341CMG9)
  an N-acetyl-alpha-neuraminyl-(2->3)-beta-D-galactosyl-(1->4)-N-acetyl-beta-D-glucosaminyl derivative + GDP-beta-L-fucose = an alpha-Neu5Ac-(2->3)-beta-D-Gal-(1->4)-[alpha-L-Fuc-(1->3)]-beta-D-GlcNAc derivative + GDP + H(+) [RHEA:56076]
  a beta-D-galactosyl-(1->4)-N-acetyl-beta-D-glucosaminyl derivative + GDP-beta-L-fucose = a beta-D-galactosyl-(1->4)-[alpha-L-fucosyl-(1->3)]-N-acetyl-beta-D-glucosaminyl derivative + GDP + H(+) [RHEA:14257]
  an alpha-Neu5Ac-(2->3)-beta-D-Gal-(1->4)-beta-D-GlcNAc-(1->3)-beta-D-Gal-(1->4)-beta-D-GlcNAc derivative + GDP-beta-L-fucose = an alpha-Neu5Ac-(2->3)-beta-D-Gal-(1->4)-beta-D-GlcNAc-(1->3)-beta-D-Gal-(1->4)-[alpha-L-Fuc-(1->3)]-beta-D-GlcNAc derivative + GDP + H(+) [RHEA:68044]
  a neolactoside nLc4Cer + GDP-beta-L-fucose = a neolactoside III(3)-alpha-Fuc-nLc4Cer + GDP + H(+) [RHEA:48376]
  an alpha-L-Fuc-(1->2)-beta-D-Gal-(1->4)-beta-D-GlcNAc derivative + GDP-beta-L-fucose = an alpha-L-Fuc-(1->2)-beta-D-Gal-(1->4)-[alpha-L-Fuc-(1->3)]-beta-D-GlcNAc derivative + GDP + H(+) [RHEA:77191]
  beta-D-Gal-(1->4)-beta-D-GlcNAc-(1->3)-beta-D-Gal-(1->4)-D-Glc + GDP-beta-L-fucose = beta-D-Gal-(1->4)-[alpha-L-Fuc-(1->3)]-beta-D-GlcNAc-(1->3)-beta-D-Gal-(1->4)-D-Glc + GDP + H(+) [RHEA:77187]
  alpha-N-glycoloylneuraminosyl-(2->3)-beta-D-galactosyl-(1->4)-N-acetyl-beta-D-glucosaminyl-(1->3)-beta-D-galactosyl-(1->4)-N-acetyl-beta-D-glucosaminyl-(1->3)-beta-D-galactosyl-(1->4)-beta-D-glucosyl-(1<->1')-ceramide + GDP-beta-L-fucose = alpha-N-glycoloylneuraminosyl-(2->3)-beta-D-galactosyl-(1->4)-N-acetyl-beta-D-glucosaminyl-(1->3)-beta-D-galactosyl-(1->4)-[alpha-L-fucosyl-(1->3)]-N-acetyl-beta-D-glucosaminyl-(1->3)-beta-D-galactosyl-(1->4)-beta-D-glucosyl-(1<->1')-ceramide + GDP + H(+) [RHEA:48388]
  alpha-D-galactosyl-(1->3)-beta-D-galactosyl-(1->4)-N-acetyl-beta-D-glucosaminyl-(1->3)-beta-D-galactosyl-(1->4)-beta-D-glucosyl-(1<->1')-ceramide + GDP-beta-L-fucose = a neolactoside IV(3)-alpha-Gal,III(3)-alpha-Fuc-nLc4Cer + GDP + H(+) [RHEA:48380]
Member: 4-galactosyl-N-acetylglucosaminide 3-alpha-L-fucosyltransferase (EC 2.4.1.152). Genes: FUT4 (A0A341A8V6)
  an N-acetyl-alpha-neuraminyl-(2->3)-beta-D-galactosyl-(1->4)-N-acetyl-beta-D-glucosaminyl derivative + GDP-beta-L-fucose = an alpha-Neu5Ac-(2->3)-beta-D-Gal-(1->4)-[alpha-L-Fuc-(1->3)]-beta-D-GlcNAc derivative + GDP + H(+) [RHEA:56076]
  a beta-D-galactosyl-(1->4)-N-acetyl-beta-D-glucosaminyl derivative + GDP-beta-L-fucose = a beta-D-galactosyl-(1->4)-[alpha-L-fucosyl-(1->3)]-N-acetyl-beta-D-glucosaminyl derivative + GDP + H(+) [RHEA:14257]
  an alpha-Neu5Ac-(2->3)-beta-D-Gal-(1->4)-beta-D-GlcNAc-(1->3)-beta-D-Gal-(1->4)-beta-D-GlcNAc derivative + GDP-beta-L-fucose = an alpha-Neu5Ac-(2->3)-beta-D-Gal-(1->4)-beta-D-GlcNAc-(1->3)-beta-D-Gal-(1->4)-[alpha-L-Fuc-(1->3)]-beta-D-GlcNAc derivative + GDP + H(+) [RHEA:68044]
  an alpha-Neu5Ac-(2->3)-beta-D-Gal-(1->4)-beta-D-GlcNAc6S derivative + GDP-beta-L-fucose = an alpha-Neu5Ac-(2->3)-beta-D-Gal-(1->4)-[alpha-L-Fuc-(1->3)]-beta-D-GlcNAc6S derivative + GDP + H(+) [RHEA:62004]
Member: EGF-domain serine glucosyltransferase (EC 2.4.1.376); EGF-domain serine xylosyltransferase (EC 2.4.2.63). Genes: POGLUT2 (A0A341C5X0)
  L-seryl-[EGF-like domain protein] + UDP-alpha-D-glucose = 3-O-(beta-D-glucosyl)-L-seryl-[EGF-like domain protein] + UDP + H(+) [RHEA:58116]
  L-seryl-[EGF-like domain protein] + UDP-alpha-D-xylose = 3-O-(beta-D-xylosyl)-L-seryl-[EGF-like domain protein] + UDP + H(+) [RHEA:62016]
Member. Genes: UGGT1 (A0A341AUX2), UGGT2 (A0A341C8B7)
  N(4)-(alpha-D-Man-(1->2)-alpha-D-Man-(1->2)-alpha-D-Man-(1->3)-[alpha-D-Man-(1->2)-alpha-D-Man-(1->3)-[alpha-D-Man-(1->2)-alpha-D-Man-(1->6)]-alpha-D-Man-(1->6)]-beta-D-Man-(1->4)-beta-D-GlcNAc-(1->4)-beta-D-GlcNAc)-L-asparaginyl-[protein] (N-glucan mannose isomer 9A1,2,3B1,2,3) + UDP-alpha-D-glucose = N(4)-(alpha-D-Glc-(1->3)-alpha-D-Man-(1->2)-alpha-D-Man-(1->2)-alpha-D-Man-(1->3)-[alpha-D-Man-(1->2)-alpha-D-Man-(1->3)-[alpha-D-Man-(1->2)-alpha-D-Man-(1->6)]-alpha-D-Man-(1->6)]-beta-D-Man-(1->4)-beta-D-GlcNAc-(1->4)-beta-D-GlcNAc)-L-asparaginyl-[protein] + UDP + H(+) [RHEA:61304]
Member: EGF-domain serine xylosyltransferase (EC 2.4.2.63); EGF-domain serine glucosyltransferase (EC 2.4.1.376). Genes: POGLUT3 (A0A341D848)
  L-seryl-[EGF-like domain protein] + UDP-alpha-D-xylose = 3-O-(beta-D-xylosyl)-L-seryl-[EGF-like domain protein] + UDP + H(+) [RHEA:62016]
  L-seryl-[EGF-like domain protein] + UDP-alpha-D-glucose = 3-O-(beta-D-glucosyl)-L-seryl-[EGF-like domain protein] + UDP + H(+) [RHEA:58116]
Member: peptide-O-fucosyltransferase (EC 2.4.1.221). Genes: POFUT4 (A0A341B3T8), POFUT1 (A0A341B7T0)
  L-seryl-[protein] + GDP-beta-L-fucose = 3-O-(alpha-L-fucosyl)-L-seryl-[protein] + GDP + H(+) [RHEA:63644]
  L-threonyl-[protein] + GDP-beta-L-fucose = 3-O-(alpha-L-fucosyl)-L-threonyl-[protein] + GDP + H(+) [RHEA:70491]
Member: peptide-O-fucosyltransferase (EC 2.4.1.221). Genes: POFUT3 (A0A341D1S2), FUT10 (A0A341D2K3)
  L-threonyl-[protein] + GDP-beta-L-fucose = 3-O-(alpha-L-fucosyl)-L-threonyl-[protein] + GDP + H(+) [RHEA:70491]
  L-seryl-[protein] + GDP-beta-L-fucose = 3-O-(alpha-L-fucosyl)-L-seryl-[protein] + GDP + H(+) [RHEA:63644]
Member: polyprenal reductase (EC 1.3.1.94); 3-oxo-5alpha-steroid 4-dehydrogenase (NADP(+)) (EC 1.3.1.22). Genes: SRD5A3 (A0A341BIC2)
  a di-trans,poly-cis-dolichal + NADP(+) = a di-trans,poly-cis-polyprenal + NADPH + H(+) [RHEA:80727]
  17beta-hydroxy-5alpha-androstan-3-one + NADP(+) = testosterone + NADPH + H(+) [RHEA:50820]
  androst-4-ene-3,17-dione + NADPH + H(+) = 5alpha-androstan-3,17-dione + NADP(+) [RHEA:50816]
  a 3-oxo-5alpha-steroid + NADP(+) = a 3-oxo-Delta(4)-steroid + NADPH + H(+) [RHEA:54384]
Other members. Genes: TMTC1 (A0A341AEH8), GALNT13 (A0A341AM81), GALNT5 (A0A341AQA0), TMTC2 (A0A341AQM0), TMTC4 (A0A341B0Y7), DAD1 (A0A341B3S5), OSTC (A0A341B7W3), RPN2 (A0A341B7W6), MAGT1 (A0A341BGL5), TUSC3 (A0A341BP36), DPM3 (A0A341BQW3), DDOST (A0A341BSF9), ALG8 (A0A341BT67), ALG9 (A0A341C588), GALNT18 (A0A341CDP2), OGT (A0A341CIP4), TMTC3 (A0A341CQW7), POMT1 (A0A341CU77), DPM2 (A0A341CUM5), RPN1 (A0A341CWP4), GALNT1 (A0A341D1I5), POGLUT1 (A0A341D2L6), POGLUT3 (A0A341D526)

Pathway: protein glycosylation (protein modification) in Neophocaena asiaeorientalis asiaeorientalis.
